Fructose and mannose metabolism in Litoreibacter janthinus DSM 26921
Subsystem of EMBL GEMs Litoreibacter janthinus DSM 26921, a genome-scale metabolic model of Litoreibacter janthinus DSM 26921. It holds 3 reactions and 4 genes.
The model file names no subsystems; reactions are grouped by the subsystem or pathway that their identifiers have in BiGG, VMH, KEGG or MetaCyc, so a group may be only a fragment of its pathway.

1. D Fructose 1 phosphate D glyceraldehyde 3 phosphate lyase (FBA2), EC 4.1.2.13
   D-Fructose 1-phosphate ⇌ Dihydroxyacetone phosphate + D-Glyceraldehyde  (cytosol)
   Genes: WP_090216405.1

2. Mannose 1 phosphate guanylyltransferase (MAN1PT), EC 2.7.7.13
   GTP + H+ + D-Mannose 1-phosphate → GDP-D-mannose + Diphosphate  (cytosol)
   Genes: WP_090211740.1 or WP_090219772.1

3. D sorbitol dehydrogenase  D fructose producing (SBTD_D2), EC 1.1.1.15
   Nicotinamide adenine dinucleotide + D-Sorbitol → D-Fructose + H+ + Nicotinamide adenine dinucleotide - reduced  (cytosol)
   Genes: WP_090216793.1